Pathway: Galactose metabolism - Corynebacterium kalinowskii
KEGG pathway ckw00052
Organism: Corynebacterium kalinowskii (Prokaryotes > Bacteria > Actinomycetota > Corynebacterium)
Genes are placed on KEGG's reference pathway by orthology. The organism may not use every step.
Class: Metabolism > Carbohydrate metabolism

## UDP-Galf biosynthesis, UDP-Glc => UDP-Galf (module M01004, complete in this genome)
1) UDP-glucose <=> UDP-alpha-D-galactose (R00291, EC 5.1.3.2). Catalysed by UDP-glucose 4-epimerase: CKALI_00595, galE (CKALI_06670), CKALI_10720.
2) UDP-alpha-D-galactose <=> UDP-alpha-D-galactofuranose (R00505, EC 5.4.99.9). Catalysed by UDP-galactopyranose mutase: glf (CKALI_01050).

## Further reactions
  alpha-D-Galactose => alpha-D-Galactose 1-phosphate. ATP + alpha-D-Galactose <=> ADP + alpha-D-Galactose 1-phosphate (R01092, EC 2.7.1.6). Catalysed by galactokinase: CKALI_03875.
  D-Tagatose 6-phosphate <=> D-Tagatose 1,6-bisphosphate. D-Tagatose 6-phosphate + ATP <=> D-Tagatose 1,6-bisphosphate + ADP (R03236, EC 2.7.1.11). Catalysed by ATP-dependent phosphofructokinase / diphosphate-dependent phosphofructokinase: pfkA (CKALI_04755).
  alpha-D-Glucose <=> alpha-D-Glucose 6-phosphate. ATP + alpha-D-Glucose <=> ADP + alpha-D-Glucose 6-phosphate (R01786, EC 2.7.1.2). Catalysed by glucokinase: nagK (CKALI_02640), glkA (CKALI_04090).
  Sucrose => D-Glucose + D-Fructose. Sucrose + H2O <=> D-Fructose + D-Glucose (R00801, EC 3.2.1.26). Catalysed by beta-fructofuranosidase: scrB (CKALI_07635), sacA (CKALI_07645).
  Raffinose => Melibiose. Raffinose + H2O <=> Melibiose + D-Fructose (R02410, EC 3.2.1.26). Catalysed by beta-fructofuranosidase: scrB, sacA.
  Stachyose => D-Gal alpha 1->6D-Gal alpha 1->6D-Glucose. Stachyose + H2O <=> D-Gal alpha 1->6D-Gal alpha 1->6D-Glucose + D-Fructose (R03635, EC 3.2.1.26). Catalysed by beta-fructofuranosidase: scrB, sacA.
  D-Glucose 1-phosphate <=> UDP-glucose. UTP + D-Glucose 1-phosphate <=> Diphosphate + UDP-glucose (R00289, EC 2.7.7.9). Catalysed by UTP--glucose-1-phosphate uridylyltransferase: gtaB (CKALI_08335).
  D-Glucose 1-phosphate <=> alpha-D-Glucose 6-phosphate (R00959, EC 5.4.2.2). Catalysed by phosphoglucomutase: pgm (CKALI_02315).

## Modules complete in this genome
  UDP-Galf biosynthesis, UDP-Glc => UDP-Galf (M01004)
